Phosphatidylethanolamine biosynthesis in Desulfatibacillum aliphaticivorans

Class: Phospholipid metabolism. Proteins placed by automatic annotation (unreviewed entries).

Sub-pathway: phosphatidylethanolamine from CDP-diacylglycerol
Step 2 of 2: phosphatidylserine decarboxylase (EC 4.1.1.65). Genes: psd (Dalk_1242, B8F9J9)
  a 1,2-diacyl-sn-glycero-3-phospho-L-serine + H(+) = a 1,2-diacyl-sn-glycero-3-phosphoethanolamine + CO2 [RHEA:20828]
